Pathway: Starch and sucrose metabolism - Caloranaerobacter azorensis
KEGG pathway cazo00500
Organism: Caloranaerobacter azorensis (Prokaryotes > Bacteria > other Bacillota > Caloranaerobacter)
The steps and any description are KEGG's general ones. This genome's genes are matched to them by orthology.
Class: Metabolism > Carbohydrate metabolism

Glycogen degradation, glycogen => glucose-6P (module M00855, partly present):
1) Starch => D-Glucose 1-phosphate. Starch + Orthophosphate <=> Amylose + D-Glucose 1-phosphate (R02111, EC 2.4.1.1). Catalysed by glycogen phosphorylase: glgP (G3A45_08075); pullulanase: pulA (G3A45_08005), pulA (G3A45_08125).
2) D-Glucose 1-phosphate <=> D-Glucose 6-phosphate (R08639, EC 5.4.2.2). Catalysed by phosphoglucomutase: G3A45_09765.

Further reactions:
* D-Glucose 1-phosphate => UDP-glucose. UTP + D-Glucose 1-phosphate <=> Diphosphate + UDP-glucose (R00289, EC 2.7.7.9). Catalysed by UTP--glucose-1-phosphate uridylyltransferase: galU (G3A45_09915).
* D-Glucose => D-Glucose 6-phosphate. ATP + D-Glucose <=> ADP + D-Glucose 6-phosphate (R00299, EC 2.7.1.2). Catalysed by glucokinase: G3A45_06055.
* beta-D-Glucose 1-phosphate <=> D-Glucose 6-phosphate (R11310, EC 5.4.2.6). Catalysed by beta-phosphoglucomutase: pgmB (G3A45_00325).
* D-Glucose 6-phosphate <=> D-Fructose 6-phosphate (R00771, EC 5.3.1.9). Catalysed by glucose-6-phosphate isomerase: G3A45_12520.
* alpha,alpha-Trehalose => alpha,alpha'-Trehalose 6-phosphate. alpha,alpha-Trehalose + Protein N(pi)-phospho-L-histidine <=> alpha,alpha'-Trehalose 6-phosphate + Protein histidine (R02780, EC 2.7.1.201). Catalysed by sugar PTS system EIIA component: G3A45_10140.
* Cellobiose => 6-Phospho-beta-D-glucosyl-(1,4)-D-glucose. Protein N(pi)-phospho-L-histidine + Cellobiose <=> Protein histidine + 6-Phospho-beta-D-glucosyl-(1,4)-D-glucose (R11172, EC 2.7.1.205). Catalysed by cellobiose PTS system EIIA component: G3A45_11440; cellobiose PTS system EIIB component: G3A45_11455; cellobiose PTS system EIIC component: G3A45_11450.
* 6-Phospho-beta-D-glucosyl-(1,4)-D-glucose => D-Glucose 6-phosphate + D-Glucose. 6-Phospho-beta-D-glucosyl-(1,4)-D-glucose + H2O <=> D-Glucose + D-Glucose 6-phosphate (R00839, EC 3.2.1.86). Catalysed by 6-phospho-beta-glucosidase: G3A45_11445.
* Starch <=> Dextrin + Maltose (R02112, EC 3.2.1.133). Catalysed by cyclomaltodextrinase / maltogenic alpha-amylase / neopullulanase: G3A45_08150.
* Maltose => D-Glucose. Maltose + H2O <=> 2 D-Glucose (R00028, EC 3.2.1.20). Catalysed by alpha-glucosidase: G3A45_08105.
* Maltose => D-Glucose + beta-D-Glucose 1-phosphate. Maltose + Orthophosphate <=> D-Glucose + beta-D-Glucose 1-phosphate (R01555, EC 2.4.1.8). Catalysed by maltose phosphorylase: G3A45_08065.
* Maltose => Maltose 6'-phosphate. Protein N(pi)-phospho-L-histidine + Maltose <=> Protein histidine + Maltose 6'-phosphate (R04111, EC 2.7.1.208). Catalysed by sugar PTS system EIIA component: G3A45_10140.
* Cyclomaltodextrin => Maltodextrin. Cyclomaltodextrin + H2O <=> Maltodextrin (R03122, EC 3.2.1.54). Catalysed by cyclomaltodextrinase / maltogenic alpha-amylase / neopullulanase: G3A45_08150.
* Maltodextrin => Maltose. Maltodextrin + H2O <=> Maltose (R11262, EC 3.2.1.133). Catalysed by cyclomaltodextrinase / maltogenic alpha-amylase / neopullulanase: G3A45_08150.
* Sucrose => D-Glucose + D-Fructose. Sucrose + H2O <=> D-Fructose + D-Glucose (R00801, EC 3.2.1.20). Catalysed by alpha-glucosidase: G3A45_08105.
